Organism: Nocardia neocaledoniensis. Proteins placed by automatic annotation (unreviewed entries).

Other members. Genes: DFR69_11732 (A0A317N396), DFR69_11730 (A0A317N406)

Pathway: isopentenyl diphosphate biosynthesis via mevalonate pathway (isoprenoid biosynthesis) in Nocardia neocaledoniensis.
